# Lipid metabolism > lipid trafficking > fatty acid transporter (ABCA)

Organism: Digitaria exilis
Source: MapMan bin assignment (PLAZA 5.0)

Genes assigned to this bin (2):
- Dexi6B01G0010800
- Dexi6A01G0012600

Identifier: 5.8.5
Parent bin: Lipid metabolism > lipid trafficking
